Organism: Lolium perenne
Source: MapMan bin assignment (PLAZA 5.0)

Genes assigned to this bin (1):
- V3.Lp_chr5_0G15204

MapMan bin: Photosynthesis > photophosphorylation > photosystem I > PS-I complex > component PsaG
Identifier: 1.1.4.2.7
Parent bin: Photosynthesis > photophosphorylation > photosystem I > PS-I complex
